Glycosphingolipid biosynthesis - lacto and neolacto series - Panulirus ornatus (ornate spiny lobster)
KEGG pathway porn00601
Organism: Panulirus ornatus (ornate spiny lobster) (Eukaryotes > Animals > other Arthropods > Crustaceans)
Projected from a reference pathway through KEGG orthologs, so not all of it need apply to this organism.
Only part of this genome's gene assignments is listed here.
Class: Metabolism > Glycan biosynthesis and metabolism

Reactions:
Lc4Cer => IV2Fuc-Lc4Cer. GDP-L-fucose + Lc4Cer <=> GDP + IV2Fuc-Lc4Cer (R06156, EC 2.4.1.69). Catalysed by galactoside 2-L-fucosyltransferase 1/2: 139755989, 139756052.
(Gal)3 (Glc)1 (GlcNAc)1 (Cer)1 => Type IB glycolipid. GDP-L-fucose + G00038 <=> GDP + Type IB glycolipid (R06170, EC 2.4.1.69). Catalysed by galactoside 2-L-fucosyltransferase 1/2: 139755989, 139756052.
nLc6Cer => VI2Fuc-nLc6. GDP-L-fucose + nLc6Cer <=> GDP + VI2Fuc-nLc6 (R06035, EC 2.4.1.69). Catalysed by galactoside 2-L-fucosyltransferase 1/2: 139755989, 139756052.
IV3Gala-nLc4-Cer => Type II B antigen. GDP-L-fucose + IV3Gala-nLc4-Cer <=> GDP + Type II B antigen (R06027, EC 2.4.1.-). Catalysed by galactoside 2-L-fucosyltransferase 1/2: 139755989, 139756052.
Paragloboside => IV2Fuc-nLc4Cer. GDP-L-fucose + Paragloboside <=> GDP + IV2Fuc-nLc4Cer (R06024, EC 2.4.1.69). Catalysed by galactoside 2-L-fucosyltransferase 1/2: 139755989, 139756052.
Paragloboside => IV4Gala-nLc4-Cer. UDP-D-galactose + Paragloboside <=> UDP + IV4Gala-nLc4-Cer (R11375, EC 2.4.1.228). Catalysed by lactosylceramide 4-alpha-galactosyltransferase: 139753481, 139763425, 139765549, 139767156.
Gal-TypeIIA glycolipid => Type IIIH glycolipid. GDP-L-fucose + Gal-TypeIIA glycolipid <=> GDP + Type IIIH glycolipid (R06031, EC 2.4.1.69). Catalysed by galactoside 2-L-fucosyltransferase 1/2: 139755989, 139756052.
(Gal)4 (GalNAc)1 (Glc)1 (GlcNAc)2 (LFuc)1 (Cer)1 => (Gal)4 (GalNAc)1 (Glc)1 (GlcNAc)2 (LFuc)2 (Cer)1. GDP-L-fucose + G00073 <=> GDP + G00074 (R06041, EC 2.4.1.69). Catalysed by galactoside 2-L-fucosyltransferase 1/2: 139755989, 139756052.
GDP-L-fucose + iso-nLc8Cer <=> GDP + Monofucosyllactoisooctaosylceramide (R06085, EC 2.4.1.69). Catalysed by galactoside 2-L-fucosyltransferase 1/2: 139755989, 139756052.
GDP-L-fucose + Monofucosyllactoisooctaosylceramide <=> GDP + G00079 (R06086, EC 2.4.1.69). Catalysed by galactoside 2-L-fucosyltransferase 1/2: 139755989, 139756052.
GDP-L-fucose + iso-nLc8Cer <=> GDP + Monofucosyllactoisooctaosylceramide (R06089, EC 2.4.1.69). Catalysed by galactoside 2-L-fucosyltransferase 1/2: 139755989, 139756052.
GDP-L-fucose + Monofucosyllactoisooctaosylceramide <=> GDP + G00079 (R06090, EC 2.4.1.69). Catalysed by galactoside 2-L-fucosyltransferase 1/2: 139755989, 139756052.
